Organism: Lacticaseibacillus saniviri JCM 17471 = DSM 24301. Proteins placed by automatic annotation (unreviewed entries).

Member: tRNA uracil 4-sulfurtransferase (EC 2.8.1.4). Genes: thiI (IV56_GL001534, A0A0R2MY38)
  [ThiI sulfur-carrier protein]-S-sulfanyl-L-cysteine + a uridine in tRNA + 2 reduced [2Fe-2S]-[ferredoxin] + ATP + H(+) = [ThiI sulfur-carrier protein]-L-cysteine + a 4-thiouridine in tRNA + 2 oxidized [2Fe-2S]-[ferredoxin] + AMP + diphosphate [RHEA:24176]
  [ThiS sulfur-carrier protein]-C-terminal Gly-Gly-AMP + S-sulfanyl-L-cysteinyl-[cysteine desulfurase] + AH2 = [ThiS sulfur-carrier protein]-C-terminal-Gly-aminoethanethioate + L-cysteinyl-[cysteine desulfurase] + A + AMP + 2 H(+) [RHEA:43340]

Pathway: thiamine diphosphate biosynthesis (cofactor biosynthesis) in Lacticaseibacillus saniviri JCM 17471 = DSM 24301.
